# Glutathione metabolism - Haliscomenobacter hydrossis
KEGG pathway hhy00480
Organism: Haliscomenobacter hydrossis (Prokaryotes > Bacteria > Bacteroidota > Haliscomenobacter)
The steps and any description are KEGG's general ones. This genome's genes are matched to them by orthology.
Class: Metabolism > Metabolism of other amino acids

## Reactions
  L-Glutamate => gamma-L-Glutamyl-L-cysteine. ATP + L-Glutamate + L-Cysteine <=> ADP + Orthophosphate + gamma-L-Glutamyl-L-cysteine (R00894, EC 6.3.2.2). Catalysed by glutamate---cysteine ligase / carboxylate-amine ligase: Halhy_5786.
  5-Oxoproline => L-Glutamate. ATP + 5-Oxoproline + 2 H2O <=> ADP + Orthophosphate + L-Glutamate (R00251, EC 3.5.2.9). Catalysed by 5-oxoprolinase (ATP-hydrolysing) subunit A: Halhy_3124; 5-oxoprolinase (ATP-hydrolysing) subunit C: Halhy_2226.
  Glutathione => Glutathione disulfide. Hydrogen peroxide + 2 Glutathione <=> Glutathione disulfide + 2 H2O (R00274, EC 1.11.1.9). Catalysed by glutathione peroxidase: Halhy_3175, Halhy_2443.
  Glutathione => Cys-Gly + L-Glutamate. Glutathione + H2O <=> Cys-Gly + L-Glutamate (R00494, EC 3.4.19.13). Catalysed by gamma-glutamyltranspeptidase / glutathione hydrolase: Halhy_5999, Halhy_0594, Halhy_3998.
  Cys-Gly => Glycine + L-Cysteine. Cys-Gly + H2O <=> L-Cysteine + Glycine (R00899, EC 3.4.11.1, 3.4.11.2). Catalysed by leucyl aminopeptidase: Halhy_2623; aminopeptidase N: Halhy_3996, Halhy_2056, Halhy_0222, Halhy_2292, Halhy_6199.
  Glutathione + L-Amino acid => (5-L-Glutamyl)-L-amino acid + Cys-Gly. Glutathione + L-Amino acid <=> Cys-Gly + (5-L-Glutamyl)-L-amino acid (R01262, EC 2.3.2.2). Catalysed by gamma-glutamyltranspeptidase / glutathione hydrolase: Halhy_5999, Halhy_0594, Halhy_3998.
  R-S-Glutathione => R-S-Cysteinylglycine + L-Glutamate. R-S-Glutathione + H2O <=> R-S-Cysteinylglycine + L-Glutamate (R03916, EC 2.3.2.2). Catalysed by gamma-glutamyltranspeptidase / glutathione hydrolase: Halhy_5999, Halhy_0594, Halhy_3998.
  R-S-Cysteinylglycine => S-Substituted L-cysteine + Glycine. R-S-Cysteinylglycine + H2O <=> S-Substituted L-cysteine + Glycine (R04951, EC 3.4.11.1, 3.4.11.2). Catalysed by leucyl aminopeptidase: Halhy_2623; aminopeptidase N: Halhy_3996, Halhy_2056, Halhy_0222, Halhy_2292, Halhy_6199.
  NADP+ => NADPH. Isocitrate + NADP+ <=> 2-Oxoglutarate + CO2 + NADPH + H+ (R00267, EC 1.1.1.42). Catalysed by isocitrate dehydrogenase: Halhy_6126, Halhy_6516.
  NADP+ => NADPH. 6-Phospho-D-gluconate + NADP+ <=> D-Ribulose 5-phosphate + CO2 + NADPH + H+ (R01528, EC 1.1.1.44). Catalysed by 6-phosphogluconate dehydrogenase: Halhy_2652.
  NADP+ => NADPH. beta-D-Glucose 6-phosphate + NADP+ <=> D-Glucono-1,5-lactone 6-phosphate + NADPH + H+ (R02736, EC 1.1.1.363, 1.1.1.49). Catalysed by glucose-6-phosphate 1-dehydrogenase: Halhy_2654.
